EMBL GEMs Paenibacillus swuensis DY6: Amino Acid Metabolism
Organism: Paenibacillus swuensis DY6
9 reactions and 6 genes.
The model file names no subsystems; reactions are grouped by the subsystem or pathway that their identifiers have in BiGG, VMH, KEGG or MetaCyc, so a group may be only a fragment of its pathway.

reaction | equation | compartment | EC | gene rule | PMID
L-alanine dehydrogenase | L-Alanine + H2O + Nicotinamide adenine dinucleotide → H+ + Nicotinamide adenine dinucleotide - reduced + Ammonium + Pyruvate | cytosol | 1.4.1.1 | WP_068606678.1 | -
Citramalate synthase | Acetyl-CoA + H2O + Pyruvate → Coenzyme A + H+ + Citramalate | cytosol | - | WP_068609942.1 | -
Citramalate dehydratase | Citramalate ⇌ H2O + Citraconate | cytosol | - | - | -
3-methylmalate hydratase | H2O + Citraconate ⇌ D-erythro-3-Methylmalate | cytosol | 4.2.1.35 | - | -
3-methylmalate dehydrogenase | Nicotinamide adenine dinucleotide + D-erythro-3-Methylmalate → H+ + Nicotinamide adenine dinucleotide - reduced + 2-methyl-3-oxosuccinate | cytosol | 1.1.1 | WP_068605829.1 | -
2-methyl-3-oxosuccinate decarboxylation | H+ + 2-methyl-3-oxosuccinate → 2-Oxobutanoate + CO2 | cytosol | 4.1.1.3 | none (spontaneous) | -
Phenylacetate-CoA ligase (indoleacetate) | ATP + Coenzyme A + Indole 3 acetate → AMP + Diphosphate + S-2-(indol-3-yl)acetyl-CoA | cytosol | - | WP_082882747.1 | -
Pyridoxal-5-phosphate synthase | Glyceraldehyde 3-phosphate + L-Glutamine + Alpha-D-Ribose 5-phosphate → L-Glutamate + H+ + 3 H2O + Phosphate + Pyridoxal 5'-phosphate | cytosol | - | - | -
Ornithine transacetylase | N2-Acetyl-L-ornithine + L-Glutamate ⇌ N-Acetyl-L-glutamate + Ornithine | cytosol | 2.3.1.35 | WP_068606490.1 or WP_068608149.1 | -